MapMan bin: Protein homeostasis > protein quality control > cytosolic  Hsp70 chaperone system > chaperone (Hsp70)
Species: Oryza brachyantha
Database: MapMan bin assignment (PLAZA 5.0)
Identifier: 19.1.5.1
Parent bin: Protein homeostasis > protein quality control > cytosolic  Hsp70 chaperone system

Genes assigned to this bin (7):
- LOC102702827 (heat shock 70 kDa protein 8)
- LOC102701680 (heat shock cognate 70 kDa protein 2)
- OB01G45440
- LOC102715650 (heat shock cognate 70 kDa protein-like)
- LOC102702507 (heat shock cognate 70 kDa protein 2)
- OB05G26830
- OB03G22450
